Organism: Theropithecus gelada. Proteins placed by automatic annotation (unreviewed entries).

Sub-pathway: N-acetyl-alpha-D-glucosamine 1-phosphate from alpha-D-glucosamine 6-phosphate (route I)
Step 1 of 2: glucosamine-phosphate N-acetyltransferase (EC 2.3.1.4). Genes: GNPNAT1 (A0A8D2EPY8)
  D-glucosamine 6-phosphate + acetyl-CoA = N-acetyl-D-glucosamine 6-phosphate + CoA + H(+) [RHEA:10292]
Step 2 of 2: phosphoacetylglucosamine mutase (EC 5.4.2.3). Genes: ENSTGEG00000017312.1 (A0A8D2FIB9)
  N-acetyl-alpha-D-glucosamine 1-phosphate = N-acetyl-D-glucosamine 6-phosphate [RHEA:23804]

Sub-pathway: alpha-D-glucosamine 6-phosphate from D-fructose 6-phosphate
Step 1 of 1: glucosamine-6-phosphate deaminase (EC 3.5.99.6). Genes: GNPDA2 (A0A8D2G0U3), GNPDA1 (A0A8D2GFD3)
  alpha-D-glucosamine 6-phosphate + H2O = beta-D-fructose 6-phosphate + NH4(+) [RHEA:12172]
Step 1 of 1: glutamine--fructose-6-phosphate transaminase (isomerizing) (EC 2.6.1.16). Genes: GFPT1 (A0A8D2F0L5), GFPT2 (A0A8D2FP45)
  D-fructose 6-phosphate + L-glutamine = D-glucosamine 6-phosphate + L-glutamate [RHEA:13237]

Pathway: UDP-N-acetyl-alpha-D-glucosamine biosynthesis (nucleotide-sugar biosynthesis) in Theropithecus gelada.
